A KEGG organism pathway
Organism: Saccoglossus kowalevskii (acorn worm) (Eukaryotes > Animals > other Deuterostomes > Hemichordates)
Genes are placed on KEGG's reference pathway by orthology. The organism may not use every step.

Reactions
- 1D-myo-Inositol 3-phosphate => myo-Inositol. 1D-myo-Inositol 3-phosphate + H2O <=> myo-Inositol + Orthophosphate (R01187, EC 3.1.3.25). Catalysed by myo-inositol-1(or 4)-monophosphatase: 102803491.
- myo-Inositol + CDP-diacylglycerol => 1-Phosphatidyl-D-myo-inositol. CDP-diacylglycerol + myo-Inositol <=> CMP + 1-Phosphatidyl-D-myo-inositol (R01802, EC 2.7.8.11). Catalysed by CDP-diacylglycerol--inositol 3-phosphatidyltransferase: 100372918.
- 1-Phosphatidyl-D-myo-inositol => 1,2-Diacyl-sn-glycerol + Inositol 1-phosphate. 1-Phosphatidyl-D-myo-inositol + H2O <=> Inositol 1-phosphate + 1,2-Diacyl-sn-glycerol (R03332, EC 3.1.4.11). Catalysed by phosphatidylinositol phospholipase C, gamma-1: 100377901; phosphatidylinositol phospholipase C, delta: 102804539, 102809161; phosphatidylinositol phospholipase C, beta: 100376870, 100377106; phosphatidylinositol phospholipase C, epsilon: 102809018.
- Inositol 1-phosphate => myo-Inositol. Inositol 1-phosphate + H2O <=> myo-Inositol + Orthophosphate (R01185, EC 3.1.3.25). Catalysed by myo-inositol-1(or 4)-monophosphatase: 102803491.
- 1,2-Diacyl-sn-glycerol => Phosphatidate. ATP + 1,2-Diacyl-sn-glycerol <=> ADP + Phosphatidate (R02240, EC 2.7.1.107). Catalysed by diacylglycerol kinase (ATP): 100375766, 100376590, 102802675, 102805499, 102810424.
- Phosphatidate => CDP-diacylglycerol. CTP + Phosphatidate <=> Diphosphate + CDP-diacylglycerol (R01799, EC 2.7.7.41). Catalysed by phosphatidate cytidylyltransferase: 100369770.
- 1-Phosphatidyl-D-myo-inositol => 1-Phosphatidyl-1D-myo-inositol 4-phosphate. ATP + 1-Phosphatidyl-D-myo-inositol <=> ADP + 1-Phosphatidyl-1D-myo-inositol 4-phosphate (R03361, EC 2.7.1.67). Catalysed by phosphatidylinositol 4-kinase A: 100369572; phosphatidylinositol 4-kinase type 2: 100369416; phosphatidylinositol 4-kinase B: 100367502.
- 1-Phosphatidyl-1D-myo-inositol 4-phosphate => 1-Phosphatidyl-D-myo-inositol 4,5-bisphosphate. ATP + 1-Phosphatidyl-1D-myo-inositol 4-phosphate <=> ADP + 1-Phosphatidyl-D-myo-inositol 4,5-bisphosphate (R03469, EC 2.7.1.68). Catalysed by 1-phosphatidylinositol-4-phosphate 5-kinase: 100372234.
- 1-Phosphatidyl-D-myo-inositol 4,5-bisphosphate => D-myo-Inositol 1,4,5-trisphosphate + 1,2-Diacyl-sn-glycerol. 1-Phosphatidyl-D-myo-inositol 4,5-bisphosphate + H2O <=> D-myo-Inositol 1,4,5-trisphosphate + 1,2-Diacyl-sn-glycerol (R03435, EC 3.1.4.11). Catalysed by phosphatidylinositol phospholipase C, gamma-1: 100377901; phosphatidylinositol phospholipase C, delta: 102804539, 102809161; phosphatidylinositol phospholipase C, beta: 100376870, 100377106; phosphatidylinositol phospholipase C, epsilon: 102809018.
- D-myo-Inositol 1,4,5-trisphosphate => 1D-myo-Inositol 1,4-bisphosphate. D-myo-Inositol 1,4,5-trisphosphate + H2O <=> 1D-myo-Inositol 1,4-bisphosphate + Orthophosphate (R03394, EC 3.1.3.56). Catalysed by inositol polyphosphate 5-phosphatase INPP5A: 100377226.
- 1D-myo-Inositol 1,4-bisphosphate => myo-Inositol 4-phosphate. 1D-myo-Inositol 1,3,4-trisphosphate + H2O <=> D-myo-Inositol 3,4-bisphosphate + Orthophosphate (R03427, EC 3.1.3.57). Catalysed by inositol polyphosphate 1-phosphatase: 100373112.
- myo-Inositol 4-phosphate => myo-Inositol. myo-Inositol 4-phosphate + H2O <=> myo-Inositol + Orthophosphate (R01186, EC 3.1.3.25). Catalysed by myo-inositol-1(or 4)-monophosphatase: 102803491.
- D-myo-Inositol 1,4,5-trisphosphate => 1D-myo-Inositol 1,3,4,5-tetrakisphosphate. ATP + D-myo-Inositol 1,4,5-trisphosphate <=> ADP + 1D-myo-Inositol 1,3,4,5-tetrakisphosphate (R03433, EC 2.7.1.127). Catalysed by 1D-myo-inositol-triphosphate 3-kinase: 100374225.
- 1D-myo-Inositol 1,3,4,5-tetrakisphosphate => 1D-myo-Inositol 1,3,4-trisphosphate. 1D-myo-Inositol 1,3,4,5-tetrakisphosphate + H2O <=> 1D-myo-Inositol 1,3,4-trisphosphate + Orthophosphate (R03430, EC 3.1.3.56). Catalysed by inositol polyphosphate 5-phosphatase INPP5A: 100377226.
- 1D-myo-Inositol 1,3,4-trisphosphate => D-myo-Inositol 3,4-bisphosphate. 1D-myo-Inositol 1,4-bisphosphate + H2O <=> myo-Inositol 4-phosphate + Orthophosphate (R03393, EC 3.1.3.57). Catalysed by inositol polyphosphate 1-phosphatase: 100373112.
- 1D-myo-Inositol 1,3,4-trisphosphate => 1D-myo-Inositol 1,3,4,6-tetrakisphosphate. ATP + 1D-myo-Inositol 1,3,4-trisphosphate <=> ADP + 1D-myo-Inositol 1,3,4,6-tetrakisphosphate (R03429, EC 2.7.1.159). Catalysed by inositol-1,3,4-trisphosphate 5/6-kinase / inositol-tetrakisphosphate 1-kinase: 102806915.
- 1D-myo-Inositol 1,3,4,6-tetrakisphosphate => 1D-myo-Inositol 1,3,4,5,6-pentakisphosphate. ATP + 1D-myo-Inositol 1,3,4,6-tetrakisphosphate <=> ADP + 1D-myo-Inositol 1,3,4,5,6-pentakisphosphate (R03478, EC 2.7.1.140). Catalysed by inositol-polyphosphate multikinase: 100368434, 100368588.
- 1D-myo-Inositol 1,3,4,5,6-pentakisphosphate => Phytic acid. Phytic acid + ADP <=> 1D-myo-Inositol 1,3,4,5,6-pentakisphosphate + ATP (R05202, EC 2.7.1.158). Catalysed by inositol-pentakisphosphate 2-kinase: 102801216.
- Phytic acid => 1-Diphosinositol pentakisphosphate. ATP + Phytic acid <=> ADP + 1-Diphosinositol pentakisphosphate (R05799, EC 2.7.4.24). Catalysed by inositol-hexakisphosphate/diphosphoinositol-pentakisphosphate 1-kinase: 102804963.
- 1-Diphosinositol pentakisphosphate => 1D-myo-Inositol 1,5-bis(diphosphate) 2,3,4,6-tetrakisphosphate. ATP + 1-Diphosinositol pentakisphosphate <=> ADP + 1D-myo-Inositol 1,5-bis(diphosphate) 2,3,4,6-tetrakisphosphate (R10548, EC 2.7.4.21). Catalysed by inositol-hexakisphosphate 5-kinase: 100374199.
- Phytic acid => 5-PP-InsP5. ATP + Phytic acid <=> ADP + 5-PP-InsP5 (R09087, EC 2.7.4.21). Catalysed by inositol-hexakisphosphate 5-kinase: 100374199.
- 5-PP-InsP5 => 1D-myo-Inositol 1,5-bis(diphosphate) 2,3,4,6-tetrakisphosphate. ATP + 5-PP-InsP5 <=> ADP + 1D-myo-Inositol 1,5-bis(diphosphate) 2,3,4,6-tetrakisphosphate (R08964, EC 2.7.4.24). Catalysed by inositol-hexakisphosphate/diphosphoinositol-pentakisphosphate 1-kinase: 102804963.
- 1D-myo-Inositol 1,3,4-trisphosphate => D-myo-Inositol 1,3-bisphosphate. 1D-myo-Inositol 1,3,4-trisphosphate + H2O <=> D-myo-Inositol 1,3-bisphosphate + Orthophosphate (R10950, EC 3.1.3.66). Catalysed by inositol polyphosphate-4-phosphatase: 102806959.
- 1D-myo-Inositol 1,3,4,5-tetrakisphosphate => 1D-myo-Inositol 1,3,4,5,6-pentakisphosphate. ATP + 1D-myo-Inositol 1,3,4,5-tetrakisphosphate <=> ADP + 1D-myo-Inositol 1,3,4,5,6-pentakisphosphate (R10953, EC 2.7.1.151). Catalysed by inositol-polyphosphate multikinase: 100368434, 100368588.
- D-myo-Inositol 1,4,5-trisphosphate => 1D-myo-Inositol 1,4,5,6-tetrakisphosphate. ATP + D-myo-Inositol 1,4,5-trisphosphate <=> ADP + 1D-myo-Inositol 1,4,5,6-tetrakisphosphate (R05800, EC 2.7.1.151). Catalysed by inositol-polyphosphate multikinase: 100368434, 100368588.
- 1D-myo-Inositol 1,4,5,6-tetrakisphosphate => 1D-myo-Inositol 1,3,4,5,6-pentakisphosphate. ATP + 1D-myo-Inositol 1,4,5,6-tetrakisphosphate <=> ADP + 1D-myo-Inositol 1,3,4,5,6-pentakisphosphate (R05801, EC 2.7.1.151). Catalysed by inositol-polyphosphate multikinase: 100368434, 100368588.
- 1-Phosphatidyl-D-myo-inositol 4,5-bisphosphate => 1-Phosphatidyl-1D-myo-inositol 4-phosphate. 1-Phosphatidyl-D-myo-inositol 4,5-bisphosphate + H2O <=> 1-Phosphatidyl-1D-myo-inositol 4-phosphate + Orthophosphate (R04404, EC 3.1.3.36). Catalysed by inositol polyphosphate 5-phosphatase INPP5B/F: 100377456; inositol polyphosphate 5-phosphatase INPP5E: 102808256; synaptojanin: 102810151.
- 1-Phosphatidyl-1D-myo-inositol 4-phosphate => 1-Phosphatidyl-1D-myo-inositol 3,4-bisphosphate. ATP + 1-Phosphatidyl-1D-myo-inositol 4-phosphate <=> ADP + 1-Phosphatidyl-1D-myo-inositol 3,4-bisphosphate (R05795, EC 2.7.1.154). Catalysed by phosphatidylinositol-4-phosphate 3-kinase: 100371292; phosphoinositide-3-kinase regulatory subunit alpha/beta/delta: 100372481.
- 1-Phosphatidyl-1D-myo-inositol 3,4-bisphosphate => 1-Phosphatidyl-1D-myo-inositol 3-phosphate. D-myo-Inositol 3,4-bisphosphate + H2O <=> 1D-myo-Inositol 3-phosphate + Orthophosphate (R04372, EC 3.1.3.66). Catalysed by inositol polyphosphate-4-phosphatase: 102806959.
- 1-Phosphatidyl-1D-myo-inositol 3-phosphate => 1-Phosphatidyl-D-myo-inositol. 1-Phosphatidyl-1D-myo-inositol 3-phosphate + H2O <=> 1-Phosphatidyl-D-myo-inositol + Orthophosphate (R03363, EC 3.1.3.67). Catalysed by phosphatidylinositol-3,4,5-trisphosphate 3-phosphatase and dual-specificity protein phosphatase PTEN: Pten (100313711).
- 1-Phosphatidyl-D-myo-inositol => 1-Phosphatidyl-1D-myo-inositol 3-phosphate. ATP + 1-Phosphatidyl-D-myo-inositol <=> ADP + 1-Phosphatidyl-1D-myo-inositol 3-phosphate (R03362, EC 2.7.1.137, 2.7.1.154). Catalysed by phosphatidylinositol 3-kinase: 100370178, 100375792; phosphatidylinositol-4-phosphate 3-kinase: 100371292; phosphoinositide-3-kinase regulatory subunit alpha/beta/delta: 100372481.
- 1-Phosphatidyl-1D-myo-inositol 3-phosphate => 1-Phosphatidyl-1D-myo-inositol 3,5-bisphosphate. ATP + 1-Phosphatidyl-1D-myo-inositol 3-phosphate <=> ADP + 1-Phosphatidyl-1D-myo-inositol 3,5-bisphosphate (R05802, EC 2.7.1.150). Catalysed by 1-phosphatidylinositol-3-phosphate 5-kinase: 102809692.
- 1-Phosphatidyl-1D-myo-inositol 3,5-bisphosphate => 1-Phosphatidyl-1D-myo-inositol 5-phosphate. 1-Phosphatidyl-1D-myo-inositol 3,5-bisphosphate + H2O <=> 1-Phosphatidyl-1D-myo-inositol 5-phosphate + Orthophosphate (R10928, EC 3.1.3.95). Catalysed by myotubularin-related protein 1/2: 100313661; myotubularin-related protein 3/4: 100371745; myotubularin-related protein 6/7/8: 100370630; myotubularin-related protein 14: 102808735.
- 1-Phosphatidyl-1D-myo-inositol 5-phosphate => 1-Phosphatidyl-D-myo-inositol 4,5-bisphosphate. ATP + 1-Phosphatidyl-1D-myo-inositol 5-phosphate <=> ADP + 1-Phosphatidyl-D-myo-inositol 4,5-bisphosphate (R05803, EC 2.7.1.149). Catalysed by 1-phosphatidylinositol-5-phosphate 4-kinase: 100373656.
- 1-Phosphatidyl-D-myo-inositol 4,5-bisphosphate => Phosphatidylinositol-3,4,5-trisphosphate. ATP + 1-Phosphatidyl-D-myo-inositol 4,5-bisphosphate <=> ADP + Phosphatidylinositol-3,4,5-trisphosphate (R04545, EC 2.7.1.153). Catalysed by phosphatidylinositol-4,5-bisphosphate 3-kinase catalytic subunit alpha/beta/delta: 100377266, 100377675; phosphoinositide-3-kinase regulatory subunit alpha/beta/delta: 100372481.
- Phosphatidylinositol-3,4,5-trisphosphate => 1-Phosphatidyl-D-myo-inositol 4,5-bisphosphate. Phosphatidylinositol-3,4,5-trisphosphate + H2O <=> 1-Phosphatidyl-D-myo-inositol 4,5-bisphosphate + Orthophosphate (R04513, EC 3.1.3.67). Catalysed by phosphatidylinositol-3,4,5-trisphosphate 3-phosphatase and dual-specificity protein phosphatase PTEN: Pten.
- 1-Phosphatidyl-D-myo-inositol 4,5-bisphosphate => 1-Phosphatidyl-1D-myo-inositol 5-phosphate. 1-Phosphatidyl-D-myo-inositol 4,5-bisphosphate + H2O <=> 1-Phosphatidyl-1D-myo-inositol 5-phosphate + Orthophosphate (R08981, EC 3.1.3.78). Catalysed by phosphatidylinositol-4,5-bisphosphate 4-phosphatase: 100368816.
- Phosphatidylinositol-3,4,5-trisphosphate => 1-Phosphatidyl-1D-myo-inositol 3,4-bisphosphate. Phosphatidylinositol-3,4,5-trisphosphate + H2O <=> 1-Phosphatidyl-1D-myo-inositol 3,4-bisphosphate + Orthophosphate (R09827, EC 3.1.3.36). Catalysed by inositol polyphosphate 5-phosphatase INPP5B/F: 100377456; inositol polyphosphate 5-phosphatase INPP5E: 102808256; synaptojanin: 102810151.
- 1-Phosphatidyl-1D-myo-inositol 4-phosphate => 1,2-Diacyl-sn-glycerol + 1D-myo-Inositol 1,4-bisphosphate. 1-Phosphatidyl-1D-myo-inositol 4-phosphate + H2O <=> 1D-myo-Inositol 1,4-bisphosphate + 1,2-Diacyl-sn-glycerol (R10952, EC 3.1.4.11). Catalysed by phosphatidylinositol phospholipase C, gamma-1: 100377901; phosphatidylinositol phospholipase C, delta: 102804539, 102809161; phosphatidylinositol phospholipase C, beta: 100376870, 100377106; phosphatidylinositol phospholipase C, epsilon: 102809018.
- 1-Phosphatidyl-1D-myo-inositol 4-phosphate => 1-Phosphatidyl-D-myo-inositol. 1-Phosphatidyl-1D-myo-inositol 4-phosphate + H2O <=> 1-Phosphatidyl-D-myo-inositol + Orthophosphate (R11680, EC 3.1.3.-). Catalysed by phosphatidylinositol 4-phosphatase: 100373844; phosphatidylinositol 4-phosphatase: 102802450.
- 1-Phosphatidyl-D-myo-inositol => 1-Phosphatidyl-1D-myo-inositol 5-phosphate. ATP + 1-Phosphatidyl-D-myo-inositol <=> ADP + 1-Phosphatidyl-1D-myo-inositol 5-phosphate (R10951, EC 2.7.1.150). Catalysed by 1-phosphatidylinositol-3-phosphate 5-kinase: 102809692.

Other genes on the map
- 100368947: inositol monophosphatase 3-like [K15759; EC 3.1.3.7]
- 100370447: protein kinase C beta type-like [K19662; EC 2.7.11.13]
- 100366976: calmodulin-like [K02183]
- 100367075: calmodulin-B-like [K02183]
- 100367142: calmodulin-like [K02183]
- 100367181: polcalcin Bra r 1-like [K02183]
- 100367223: calmodulin-like [K02183]
- 100369331: calmodulin-like [K02183]
- 100369336: calmodulin-like [K02183]
- 100371257: calmodulin-like [K02183]
- 100371407: calmodulin-like [K02183]
- 100371565: calmodulin-like [K02183]
- 100371717: calmodulin, striated muscle-like [K02183]
- 100372664: calmodulin [K02183]
- 100374102: calmodulin-like [K02183]
- 100374593: calmodulin-like [K02183]
- 100376745: calmodulin-like [K02183]
- 100377516: calmodulin-like [K02183]
- 100377938: calmodulin-like [K02183]
- 100378085: calmodulin-like [K02183]
- 100378235: calmodulin-like [K02183]
- 100378535: calmodulin-like protein 3-like [K02183]
- 100378718: calmodulin-like [K02183]
- 102802452: putative calmodulin-like protein 2-like [K02183]
- 102802805: calmodulin-like [K02183]
- 102805018: uncharacterized LOC102805018 [K02183]
- 102806008: calmodulin-like [K02183]
- 102806135: calmodulin-like [K02183]
- 102806662: calmodulin-like [K02183]
- 102808885: calmodulin-like [K02183]
- 102809615: calmodulin-like [K02183]

This pathway is Phosphatidylinositol signaling system - Saccoglossus kowalevskii (acorn worm).
KEGG pathway sko04070
Class: Environmental Information Processing > Signal transduction
